RNA processing > RNA modification > tRNA methylation > TRM9-TRM112 tRNA uridine-methyltransferase complex
Utricularia gibba, MapMan bin assignment (PLAZA 5.0)

Identifier: 16.5.7.4
Parent bin: RNA processing > RNA modification > tRNA methylation
Child terms with annotated genes: RNA processing > RNA modification > tRNA methylation > TRM9-TRM112 tRNA uridine-methyltransferase complex > component TRM9 (1); RNA processing > RNA modification > tRNA methylation > TRM9-TRM112 tRNA uridine-methyltransferase complex > component TRM112 (1)

RNA processing > RNA modification > tRNA methylation > TRM9-TRM112 tRNA uridine-methyltransferase complex > component TRM9 (1):
- unitig_22.g6794

RNA processing > RNA modification > tRNA methylation > TRM9-TRM112 tRNA uridine-methyltransferase complex > component TRM112 (1):
unitig_899.g14554
